Organism: Chloroherpeton thalassium ATCC 35110. Proteins placed by automatic annotation (unreviewed entries).

Sub-pathway: N(1)-(5-phospho-D-ribosyl)glycinamide from 5-phospho-alpha-D-ribose 1-diphosphate
Step 1 of 2: amidophosphoribosyltransferase (EC 2.4.2.14). Genes: purF (Ctha_0756, B3QWB2)
  5-phospho-beta-D-ribosylamine + L-glutamate + diphosphate = 5-phospho-alpha-D-ribose 1-diphosphate + L-glutamine + H2O [RHEA:14905]
Step 2 of 2: phosphoribosylamine--glycine ligase (EC 6.3.4.13). Genes: purD (Ctha_0770, B3QWC5)
  5-phospho-beta-D-ribosylamine + glycine + ATP = N(1)-(5-phospho-beta-D-ribosyl)glycinamide + ADP + phosphate + H(+) [RHEA:17453]

Sub-pathway: N(2)-formyl-N(1)-(5-phospho-D-ribosyl)glycinamide from N(1)-(5-phospho-D-ribosyl)glycinamide (10-formyl THF route)
Step 1 of 1: phosphoribosylglycinamide formyltransferase 1 (EC 2.1.2.2). Genes: purN (Ctha_1549, B3QS63)
  N(1)-(5-phospho-beta-D-ribosyl)glycinamide + (6R)-10-formyltetrahydrofolate = N(2)-formyl-N(1)-(5-phospho-beta-D-ribosyl)glycinamide + (6S)-5,6,7,8-tetrahydrofolate + H(+) [RHEA:15053]

Sub-pathway: 5-amino-1-(5-phospho-D-ribosyl)imidazole from N(2)-formyl-N(1)-(5-phospho-D-ribosyl)glycinamide
Step 1 of 2: phosphoribosylformylglycinamidine synthase (EC 6.3.5.3). Genes: purS (Ctha_0209, B3QTD4), purL (Ctha_2540, B3QXS4)
  N(2)-formyl-N(1)-(5-phospho-beta-D-ribosyl)glycinamide + L-glutamine + ATP + H2O = 2-formamido-N(1)-(5-O-phospho-beta-D-ribosyl)acetamidine + L-glutamate + ADP + phosphate + H(+) [RHEA:17129]
Step 1 of 2: phosphoribosylformylglycinamidine synthase (EC 6.3.5.3); glutaminase (EC 3.5.1.2). Genes: purQ (Ctha_0210, B3QTD5)
  N(2)-formyl-N(1)-(5-phospho-beta-D-ribosyl)glycinamide + L-glutamine + ATP + H2O = 2-formamido-N(1)-(5-O-phospho-beta-D-ribosyl)acetamidine + L-glutamate + ADP + phosphate + H(+) [RHEA:17129]
  L-glutamine + H2O = L-glutamate + NH4(+) [RHEA:15889]
Step 2 of 2: phosphoribosylformylglycinamidine cyclo-ligase (EC 6.3.3.1). Genes: purM (Ctha_2492, B3QXM6)
  2-formamido-N(1)-(5-O-phospho-beta-D-ribosyl)acetamidine + ATP = 5-amino-1-(5-phospho-beta-D-ribosyl)imidazole + ADP + phosphate + H(+) [RHEA:23032]

Sub-pathway: 5-amino-1-(5-phospho-D-ribosyl)imidazole-4-carboxylate from 5-amino-1-(5-phospho-D-ribosyl)imidazole (N5-CAIR route)
Step 1 of 2: 5-(carboxyamino)imidazole ribonucleotide synthase (EC 6.3.4.18). Genes: purK (Ctha_1743, B3QTA1)
  5-amino-1-(5-phospho-beta-D-ribosyl)imidazole + hydrogencarbonate + ATP = 5-carboxyamino-1-(5-phospho-D-ribosyl)imidazole + ADP + phosphate + 2 H(+) [RHEA:19317]
Step 2 of 2: 5-(carboxyamino)imidazole ribonucleotide mutase (EC 5.4.99.18). Genes: purE (Ctha_1742, B3QTA0)
  5-carboxyamino-1-(5-phospho-D-ribosyl)imidazole + H(+) = 5-amino-1-(5-phospho-D-ribosyl)imidazole-4-carboxylate [RHEA:13193]

Sub-pathway: 5-amino-1-(5-phospho-D-ribosyl)imidazole-4-carboxamide from 5-amino-1-(5-phospho-D-ribosyl)imidazole-4-carboxylate
Step 2 of 2: adenylosuccinate lyase (EC 4.3.2.2). Genes: Ctha_1546 (B3QS60)
  (2S)-2-[5-amino-1-(5-phospho-beta-D-ribosyl)imidazole-4-carboxamido]succinate = 5-amino-1-(5-phospho-beta-D-ribosyl)imidazole-4-carboxamide + fumarate [RHEA:23920]
  N(6)-(1,2-dicarboxyethyl)-AMP = fumarate + AMP [RHEA:16853]

Pathway: IMP biosynthesis via de novo pathway (purine metabolism) in Chloroherpeton thalassium ATCC 35110.
